A KEGG organism pathway
Organism: Halolamina sp. CBA1230 (Prokaryotes > Archaea > Methanobacteriota > Halolamina)
Genes are placed on KEGG's reference pathway by orthology. The organism may not use every step.
Only part of this genome's gene assignments is listed here.

Reactions
  Chloroacetic acid => Glycolate. Chloroacetic acid + H2O <=> Glycolate + Hydrochloric acid (R05287, EC 3.8.1.2). Catalysed by 2-haloacid dehalogenase: B4589_005690.
  4-Chlorocatechol => 5-Chloro-2-hydroxymuconic semialdehyde. 4-Chlorocatechol + Oxygen <=> 5-Chloro-2-hydroxymuconic semialdehyde (R05406, EC 1.13.11.2). Catalysed by catechol 2,3-dioxygenase: B4589_010735.

The pathway described above: Chlorocyclohexane and chlorobenzene degradation - Halolamina sp. CBA1230
KEGG pathway haln00361
Class: Metabolism > Xenobiotics biodegradation and metabolism
